# Protein translocation > chloroplast > inner envelope TIC translocation system > AAA-ATPase motor complex > regulatory component YCF2

Organism: Petunia axillaris
Source: MapMan bin assignment (PLAZA 5.0)

Genes assigned to this bin (11):
Peaxi162Scf00000g07210, Peaxi162Scf00040g00123, Peaxi162Scf00058g00822, Peaxi162Scf00060g00008, Peaxi162Scf00147g00038, Peaxi162Scf00147g00312, Peaxi162Scf00163g00089, Peaxi162Scf00211g00218, Peaxi162Scf00299g00612, Peaxi162Scf00603g00013, Peaxi162Scf00913g00110

Identifier: 23.1.3.4.2
Parent bin: Protein translocation > chloroplast > inner envelope TIC translocation system > AAA-ATPase motor complex
